Succinyl-CoA degradation in Nematostella vectensis

Class: Ketone metabolism. Proteins placed by automatic annotation (unreviewed entries).

Sub-pathway: acetoacetyl-CoA from succinyl-CoA
Step 1 of 1: 3-oxoacid CoA-transferase (EC 2.8.3.5). Genes: NEMVEDRAFT_v1g180278 (A7RNT1)
  a 3-oxo acid + succinyl-CoA = a 3-oxoacyl-CoA + succinate [RHEA:24564]
